A KEGG organism pathway
Organism: Achromobacter mucicolens (Prokaryotes > Bacteria > Betaproteobacteria > Achromobacter)
Genes are placed on KEGG's reference pathway by orthology. The organism may not use every step.
Only part of this genome's gene assignments is listed here.

## Reactions
  L-Tyrosine => L-Tyrosyl-tRNA(Tyr). ATP + L-Tyrosine + tRNA(Tyr) <=> AMP + Diphosphate + L-Tyrosyl-tRNA(Tyr) (R02918, EC 6.1.1.1). Catalysed by tyrosyl-tRNA synthetase: tyrS (PE062_26920).
  L-Alanine => L-Alanyl-tRNA. ATP + L-Alanine + tRNA(Ala) <=> AMP + Diphosphate + L-Alanyl-tRNA (R03038, EC 6.1.1.7). Catalysed by alanyl-tRNA synthetase: alaS (PE062_05410).
  L-Arginine => L-Arginyl-tRNA(Arg). ATP + L-Arginine + tRNA(Arg) <=> AMP + Diphosphate + L-Arginyl-tRNA(Arg) (R03646, EC 6.1.1.19). Catalysed by arginyl-tRNA synthetase: argS (PE062_24450).
  L-Asparaginyl-tRNA(Asn) => L-Aspartyl-tRNA(Asn). L-Asparaginyl-tRNA(Asn) + L-Glutamate + Orthophosphate + ADP <=> L-Aspartyl-tRNA(Asn) + L-Glutamine + ATP + H2O (R04212, EC 6.3.5.6). Catalysed by aspartyl-tRNA(Asn)/glutamyl-tRNA(Gln) amidotransferase subunit B: gatB (PE062_22330); aspartyl-tRNA(Asn)/glutamyl-tRNA(Gln) amidotransferase subunit C: gatC (PE062_22320).
  L-Cysteine => L-Cysteinyl-tRNA(Cys). ATP + L-Cysteine + tRNA(Cys) <=> AMP + Diphosphate + L-Cysteinyl-tRNA(Cys) (R03650, EC 6.1.1.16). Catalysed by cysteinyl-tRNA synthetase: cysS (PE062_14800).
  L-Glutamine => Glutaminyl-tRNA. ATP + L-Glutamine + tRNA(Gln) <=> AMP + Diphosphate + Glutaminyl-tRNA (R03652, EC 6.1.1.18). Catalysed by glutaminyl-tRNA synthetase: PE062_01410.
  Glutaminyl-tRNA => L-Glutamyl-tRNA(Gln). Glutaminyl-tRNA + L-Glutamate + Orthophosphate + ADP <=> L-Glutamyl-tRNA(Gln) + L-Glutamine + ATP + H2O (R03905, EC 6.3.5.7). Catalysed by aspartyl-tRNA(Asn)/glutamyl-tRNA(Gln) amidotransferase subunit B: gatB; aspartyl-tRNA(Asn)/glutamyl-tRNA(Gln) amidotransferase subunit C: gatC.
  Glycine => Glycyl-tRNA(Gly). ATP + Glycine + tRNA(Gly) <=> AMP + Diphosphate + Glycyl-tRNA(Gly) (R03654, EC 6.1.1.14). Catalysed by glycyl-tRNA synthetase alpha chain: glyQ (PE062_00920); glycyl-tRNA synthetase beta chain: glyS (PE062_00915).
  L-Histidine => L-Histidyl-tRNA(His). ATP + L-Histidine + tRNA(His) <=> AMP + Diphosphate + L-Histidyl-tRNA(His) (R03655, EC 6.1.1.21). Catalysed by histidyl-tRNA synthetase: hisS (PE062_05490).
  L-Isoleucine => L-Isoleucyl-tRNA(Ile). ATP + L-Isoleucine + tRNA(Ile) <=> AMP + Diphosphate + L-Isoleucyl-tRNA(Ile) (R03656, EC 6.1.1.5). Catalysed by isoleucyl-tRNA synthetase: ileS (PE062_12555).
  L-Leucine => L-Leucyl-tRNA. ATP + L-Leucine + tRNA(Leu) <=> AMP + Diphosphate + L-Leucyl-tRNA (R03657, EC 6.1.1.4). Catalysed by leucyl-tRNA synthetase: leuS (PE062_16160).
  L-Lysine => L-Lysyl-tRNA. ATP + L-Lysine + tRNA(Lys) <=> AMP + Diphosphate + L-Lysyl-tRNA (R03658, EC 6.1.1.6). Catalysed by lysyl-tRNA synthetase, class II: lysS (PE062_12220).
  L-Methionine => L-Methionyl-tRNA. ATP + L-Methionine + tRNA(Met) <=> AMP + Diphosphate + L-Methionyl-tRNA (R03659, EC 6.1.1.10). Catalysed by methionyl-tRNA synthetase: metG (PE062_19975).
  L-Methionyl-tRNA + 10-Formyltetrahydrofolate <=> Tetrahydrofolate + N-Formylmethionyl-tRNA (R03940, EC 2.1.2.9). Catalysed by methionyl-tRNA formyltransferase: fmt (PE062_22040).
  L-Phenylalanine => L-Phenylalanyl-tRNA(Phe). ATP + L-Phenylalanine + tRNA(Phe) <=> AMP + Diphosphate + L-Phenylalanyl-tRNA(Phe) (R03660, EC 6.1.1.20). Catalysed by phenylalanyl-tRNA synthetase alpha chain: pheS (PE062_05945); phenylalanyl-tRNA synthetase beta chain: pheT (PE062_05950).
  L-Serine => L-Seryl-tRNA(Ser). ATP + L-Serine + tRNA(Ser) <=> AMP + Diphosphate + L-Seryl-tRNA(Ser) (R03662, EC 6.1.1.11). Catalysed by seryl-tRNA synthetase: serS (PE062_01930).
  L-Threonine => L-Threonyl-tRNA(Thr). ATP + L-Threonine + tRNA(Thr) <=> AMP + Diphosphate + L-Threonyl-tRNA(Thr) (R03663, EC 6.1.1.3). Catalysed by threonyl-tRNA synthetase: thrS (PE062_05885).
  L-Aspartate => L-Aspartyl-tRNA(Asp). tRNA(Asp) + L-Aspartate + ATP <=> L-Aspartyl-tRNA(Asp) + Diphosphate + AMP (R05577, EC 6.1.1.12). Catalysed by aspartyl-tRNA synthetase: aspS (PE062_23025).
  L-Glutamate => L-Glutamyl-tRNA(Glu). tRNA(Glu) + L-Glutamate + ATP <=> L-Glutamyl-tRNA(Glu) + Diphosphate + AMP (R05578, EC 6.1.1.17). Catalysed by glutamyl-tRNA synthetase: gltX (PE062_26810).
  L-Serine => L-Seryl-tRNA(Sec). ATP + L-Serine + tRNA(Sec) <=> AMP + Diphosphate + L-Seryl-tRNA(Sec) (R08218, EC 6.1.1.11). Catalysed by seryl-tRNA synthetase: serS.
  L-Seryl-tRNA(Sec) => L-Selenocysteinyl-tRNA(Sec). L-Seryl-tRNA(Sec) + Selenophosphoric acid <=> L-Selenocysteinyl-tRNA(Sec) + Orthophosphate (R08219, EC 2.9.1.1). Catalysed by L-seryl-tRNA(Ser) seleniumtransferase: selA (PE062_25630).

## Other genes on the map
  PE062_21645: tRNA-Phe [K14231]
  PE062_23600: tRNA-Trp [K14235]

Name of this pathway: Aminoacyl-tRNA biosynthesis - Achromobacter mucicolens
KEGG pathway amui00970
Class: Genetic Information Processing > Translation
